Enzyme classification > EC_2 transferases
Oryza sativa ssp. indica, MapMan bin assignment (PLAZA 5.0)

Identifier: 50.2
Parent bin: Enzyme classification
Child terms with annotated genes: Enzyme classification > EC_2 transferases > EC_2.1 transferase transferring one-carbon group (70); Enzyme classification > EC_2 transferases > EC_2.2 transferase transferring aldehyde or ketonic group (1); Enzyme classification > EC_2 transferases > EC_2.3 acyltransferase (111); Enzyme classification > EC_2 transferases > EC_2.4 glycosyltransferase (209); Enzyme classification > EC_2 transferases > EC_2.5 transferase transferring alkyl or aryl group, other than methyl group (10); Enzyme classification > EC_2 transferases > EC_2.6 transferase transferring nitrogenous group (2); Enzyme classification > EC_2 transferases > EC_2.7 transferase transferring phosphorus-containing group (410); Enzyme classification > EC_2 transferases > EC_2.8 transferase transferring sulfur-containing group (26)

Enzyme classification > EC_2 transferases > EC_2.1 transferase transferring one-carbon group (70):
- OsR498G0101835600.01
- OsR498G0101837200.01
- OsR498G0102009900.01
- OsR498G0102623300.01
- OsR498G0204661700.01
- OsR498G0305835500.01
- OsR498G0307086800.01
- OsR498G0407425700.01
- OsR498G0407636100.01
- OsR498G0407637100.01
- OsR498G0407637400.01
- OsR498G0407701900.01
- OsR498G0409011400.01
- OsR498G0409450700.01
- OsR498G0409451900.01
- OsR498G0409452300.01
- OsR498G0509559600.01
- OsR498G0510497000.01
- OsR498G0511180900.01
- OsR498G0511181200.01
- OsR498G0511181400.01
- OsR498G0611972800.01
- OsR498G0611973800.01
- OsR498G0611974000.01
- OsR498G0611974200.01
- OsR498G0611977000.01
- OsR498G0611977800.01
- OsR498G0611978800.01
- OsR498G0611980400.01
- OsR498G0611980600.01
- OsR498G0612134400.01
- OsR498G0612246200.01
- OsR498G0612252400.01
- OsR498G0612253000.01
- OsR498G0612260200.01
- OsR498G0612261200.01
- OsR498G0612262400.01
- OsR498G0612308100.01
- OsR498G0714243500.01
- OsR498G0714245600.01
- OsR498G0714248200.01
- OsR498G0815275500.01
- OsR498G0815667700.01
- OsR498G0816031300.01
- OsR498G0816230800.01
- OsR498G0917201600.01
- OsR498G0917250300.01
- OsR498G1018055200.01
- OsR498G1018056400.01
- OsR498G1119301900.01
- OsR498G1119664000.01
- OsR498G1119727300.01
- OsR498G1119727500.01
- OsR498G1119728500.01
- OsR498G1119729900.01
- OsR498G1119732100.01
- OsR498G1119733300.01
- OsR498G1119887800.01
- OsR498G1119889600.01
- OsR498G1119892600.01
- OsR498G1119895300.01
- OsR498G1119896000.01
- OsR498G1119897800.01
- OsR498G1120294800.01
- OsR498G1221094300.01
- OsR498G1221191800.01
- OsR498G1221486600.01
- OsR498G1221488200.01
- OsR498G1221490600.01
- OsR498G1221494600.01

Enzyme classification > EC_2 transferases > EC_2.2 transferase transferring aldehyde or ketonic group (1):
- OsR498G0815210200.01

Enzyme classification > EC_2 transferases > EC_2.3 acyltransferase (111):
OsR498G0205021000.01 OsR498G1018243700.01 OsR498G0202813500.01 OsR498G0917788600.01 OsR498G0612877000.01 OsR498G0815297600.01 OsR498G0509860600.01 OsR498G1120624500.01 OsR498G0306810100.01 OsR498G0100905900.01 OsR498G0407635400.01 OsR498G0713871400.01 OsR498G0203824500.01 OsR498G0510010200.01 OsR498G1120622600.01 OsR498G0204207000.01 OsR498G1018222000.01 OsR498G1120266100.01 OsR498G0714369600.01 OsR498G0204438200.01 OsR498G0815060400.01 OsR498G0203826500.01 OsR498G0613248700.01 OsR498G1221544200.01 OsR498G0917894100.01
OsR498G1018015000.01 OsR498G0100996400.01 OsR498G0815058200.01 OsR498G0100598700.01 OsR498G0306986800.01 OsR498G0102354500.01 OsR498G0714472000.01 OsR498G0203819600.01 OsR498G0714098100.01 OsR498G0100267600.01 OsR498G0101541000.01 OsR498G0816559700.01 OsR498G1018470900.01 OsR498G0815297700.01 OsR498G0409017400.01 OsR498G1018066900.01 OsR498G1018222500.01 OsR498G0307035000.01 OsR498G0100018400.01 OsR498G1018266400.01 OsR498G1018015700.01 OsR498G0714128500.01 OsR498G0409255700.01 OsR498G0204209400.01 OsR498G0510007200.01
OsR498G0612878300.01 OsR498G1018336100.01 OsR498G0102688700.01 OsR498G0714371600.01 OsR498G0203467200.01 OsR498G0305522200.01 OsR498G0203823300.01 OsR498G1018592300.01 OsR498G0409255300.01 OsR498G1018065100.01 OsR498G1119776400.01 OsR498G0409443400.01 OsR498G0306715700.01 OsR498G0815442700.01 OsR498G1018024500.01 OsR498G0611636200.01 OsR498G0407422800.01 OsR498G1018591600.01 OsR498G0407698300.01 OsR498G1120265600.01 OsR498G0611739300.01 OsR498G1221546000.01 OsR498G0100596600.01 OsR498G0203829100.01 OsR498G0713496600.01
OsR498G1018663400.01 OsR498G0714539100.01 OsR498G0714469600.01 OsR498G0917477200.01 OsR498G0510954600.01 OsR498G0611617900.01 OsR498G1018181100.01 OsR498G1119695000.01 OsR498G0510009000.01 OsR498G0409239000.01 OsR498G0409349000.01 OsR498G0713970500.01 OsR498G0816559900.01 OsR498G0917894900.01 OsR498G0100287700.01 OsR498G0815060200.01 OsR498G1018590600.01 OsR498G1018221300.01 OsR498G1119525200.01 OsR498G0102690400.01 OsR498G0714468400.01 OsR498G0611738500.01 OsR498G0409443100.01 OsR498G0408006600.01 OsR498G0203508100.01
OsR498G0611617300.01 OsR498G0510007600.01 OsR498G0101541200.01 OsR498G1018023900.01 OsR498G1018466900.01 OsR498G1018241300.01 OsR498G1120266400.01 OsR498G1018229400.01 OsR498G1019002900.01 OsR498G1120376700.01 OsR498G0408863200.01

Enzyme classification > EC_2 transferases > EC_2.4 glycosyltransferase (209):
OsR498G0100170300.01, OsR498G0100253200.01, OsR498G0100253300.01, OsR498G0100253700.01, OsR498G0100254100.01, OsR498G0100269200.01, OsR498G0100851900.01, OsR498G0101175200.01, OsR498G0101469300.01, OsR498G0101469500.01, OsR498G0101558800.01, OsR498G0101560500.01, OsR498G0101614100.01, OsR498G0101615700.01, OsR498G0101785900.01, OsR498G0101786500.01, OsR498G0101823600.01, OsR498G0101936700.01, OsR498G0101949900.01, OsR498G0101950700.01, OsR498G0101951500.01, OsR498G0101951700.01, OsR498G0101953400.01, OsR498G0101953800.01, OsR498G0101954200.01,
OsR498G0101994600.01, OsR498G0102166500.01, OsR498G0102166700.01, OsR498G0102395800.01, OsR498G0102411200.01, OsR498G0202885900.01, OsR498G0203177300.01, OsR498G0203190000.01, OsR498G0203190800.01, OsR498G0203191000.01, OsR498G0203191700.01, OsR498G0203192600.01, OsR498G0203312600.01, OsR498G0203313200.01, OsR498G0203313300.01, OsR498G0203313900.01, OsR498G0203314800.01, OsR498G0203315000.01, OsR498G0203415300.01, OsR498G0203416300.01, OsR498G0203842300.01, OsR498G0204135500.01, OsR498G0204172300.01, OsR498G0204172500.01, OsR498G0204173100.01,
OsR498G0204208400.01, OsR498G0204381800.01, OsR498G0204588700.01, OsR498G0204800600.01, OsR498G0204801000.01, OsR498G0204801700.01, OsR498G0204915700.01, OsR498G0305445700.01, OsR498G0305483400.01, OsR498G0305542400.01, OsR498G0305986500.01, OsR498G0306044400.01, OsR498G0306747200.01, OsR498G0306852900.01, OsR498G0306881400.01, OsR498G0306882500.01, OsR498G0307034800.01, OsR498G0307072300.01, OsR498G0307073200.01, OsR498G0307073400.01, OsR498G0307073700.01, OsR498G0307074100.01, OsR498G0307233000.01, OsR498G0307245900.01, OsR498G0307299700.01,
OsR498G0307348400.01, OsR498G0307384200.01, OsR498G0407707200.01, OsR498G0407721000.01, OsR498G0407721400.01, OsR498G0407721600.01, OsR498G0407721900.01, OsR498G0407902000.01, OsR498G0407905000.01, OsR498G0407907100.01, OsR498G0407908500.01, OsR498G0408009100.01, OsR498G0408043200.01, OsR498G0408073100.01, OsR498G0408075100.01, OsR498G0408079200.01, OsR498G0408081100.01, OsR498G0408099900.01, OsR498G0408115800.01, OsR498G0408117800.01, OsR498G0408673700.01, OsR498G0408856600.01, OsR498G0408924200.01, OsR498G0408924600.01, OsR498G0408929200.01,
OsR498G0408950500.01, OsR498G0409230600.01, OsR498G0409231200.01, OsR498G0409232700.01, OsR498G0409233000.01, OsR498G0409331100.01, OsR498G0409391800.01, OsR498G0509850800.01, OsR498G0509851500.01, OsR498G0509865400.01, OsR498G0510024700.01, OsR498G0510892400.01, OsR498G0511093400.01, OsR498G0511113100.01, OsR498G0511113500.01, OsR498G0511113900.01, OsR498G0511114100.01, OsR498G0511185500.01, OsR498G0511218600.01, OsR498G0511218800.01, OsR498G0511219800.01, OsR498G0511221000.01, OsR498G0511221800.01, OsR498G0511306200.01, OsR498G0611746400.01,
OsR498G0611839500.01, OsR498G0611856800.01, OsR498G0611873300.01, OsR498G0611964400.01, OsR498G0612075700.01, OsR498G0612138700.01, OsR498G0612140000.01, OsR498G0612141200.01, OsR498G0612523700.01, OsR498G0612548600.01, OsR498G0612863700.01, OsR498G0612864400.01, OsR498G0612871300.01, OsR498G0612872400.01, OsR498G0613237300.01, OsR498G0613237900.01, OsR498G0613238700.01, OsR498G0613240400.01, OsR498G0613339400.01, OsR498G0713703700.01, OsR498G0713704700.01, OsR498G0713705500.01, OsR498G0713706100.01, OsR498G0713706700.01, OsR498G0713860700.01,
OsR498G0713861300.01, OsR498G0713863300.01, OsR498G0713864300.01, OsR498G0713864900.01, OsR498G0713868400.01, OsR498G0714323900.01, OsR498G0714328400.01, OsR498G0714329200.01, OsR498G0714332300.01, OsR498G0714376200.01, OsR498G0714379300.01, OsR498G0714405200.01, OsR498G0714482500.01, OsR498G0714594400.01, OsR498G0714777700.01, OsR498G0714937800.01, OsR498G0815272900.01, OsR498G0815275800.01, OsR498G0815506900.01, OsR498G0815508800.01, OsR498G0815511900.01, OsR498G0815512300.01, OsR498G0815553900.01, OsR498G0816044700.01, OsR498G0816083200.01,
OsR498G0816196900.01, OsR498G0816354000.01, OsR498G0916710400.01, OsR498G0917166200.01, OsR498G0917168200.01, OsR498G0917311200.01, OsR498G0917385200.01, OsR498G0917393900.01, OsR498G0917494500.01, OsR498G0917495200.01, OsR498G0917707800.01, OsR498G0917708600.01, OsR498G0917804300.01, OsR498G0917804500.01, OsR498G0917805300.01, OsR498G0917805700.01, OsR498G1018051400.01, OsR498G1018063500.01, OsR498G1018224500.01, OsR498G1018270300.01, OsR498G1018432500.01, OsR498G1018472400.01, OsR498G1018472600.01, OsR498G1018798800.01, OsR498G1018799600.01,
OsR498G1019251600.01, OsR498G1119406400.01, OsR498G1120030500.01, OsR498G1120044700.01, OsR498G1120085200.01, OsR498G1120095300.01, OsR498G1120293500.01, OsR498G1120454800.01, OsR498G1221881400.01

Enzyme classification > EC_2 transferases > EC_2.5 transferase transferring alkyl or aryl group, other than methyl group (10):
- OsR498G0612786600.01
- OsR498G0611632500.01
- OsR498G0612785600.01
- OsR498G0102794600.01
- OsR498G0613343900.01
- OsR498G0611632100.01
- OsR498G0102203600.01
- OsR498G0612777500.01
- OsR498G0407604600.01
- OsR498G0203238300.01

Enzyme classification > EC_2 transferases > EC_2.6 transferase transferring nitrogenous group (2):
- OsR498G1018626700.01
- OsR498G1018626300.01

Enzyme classification > EC_2 transferases > EC_2.7 transferase transferring phosphorus-containing group (410):
OsR498G0100043400.01, OsR498G0100043700.01, OsR498G0100044700.01, OsR498G0100045000.01, OsR498G0100045100.01, OsR498G0100045600.01, OsR498G0100045700.01, OsR498G0100046400.01, OsR498G0100046700.01, OsR498G0100047300.01, OsR498G0100047600.01, OsR498G0100047900.01, OsR498G0100048100.01, OsR498G0100050400.01, OsR498G0100050900.01, OsR498G0100051200.01, OsR498G0100051800.01, OsR498G0100052000.01, OsR498G0100052100.01, OsR498G0100052800.01, OsR498G0100053000.01, OsR498G0100053600.01, OsR498G0100054700.01, OsR498G0100055400.01, OsR498G0100055500.01,
OsR498G0100056000.01, OsR498G0100056600.01, OsR498G0100056700.01, OsR498G0100091500.01, OsR498G0100127100.01, OsR498G0100127700.01, OsR498G0100128300.01, OsR498G0100128700.01, OsR498G0100129900.01, OsR498G0100130500.01, OsR498G0100131100.01, OsR498G0100132900.01, OsR498G0100133900.01, OsR498G0100134300.01, OsR498G0100178400.01, OsR498G0100185300.01, OsR498G0100187100.01, OsR498G0100187500.01, OsR498G0100188900.01, OsR498G0100189500.01, OsR498G0100190500.01, OsR498G0100196800.01, OsR498G0100371300.01, OsR498G0100443500.01, OsR498G0100443900.01,
OsR498G0100447600.01, OsR498G0100448000.01, OsR498G0100448100.01, OsR498G0100469900.01, OsR498G0100624700.01, OsR498G0100728600.01, OsR498G0100818500.01, OsR498G0100834200.01, OsR498G0100879300.01, OsR498G0100954800.01, OsR498G0101115500.01, OsR498G0101137900.01, OsR498G0101362400.01, OsR498G0101400600.01, OsR498G0101426800.01, OsR498G0101517400.01, OsR498G0101598700.01, OsR498G0101654100.01, OsR498G0101681300.01, OsR498G0101800300.01, OsR498G0101800500.01, OsR498G0101814300.01, OsR498G0101992000.01, OsR498G0102109700.01, OsR498G0102110200.01,
OsR498G0102148500.01, OsR498G0102188400.01, OsR498G0102188800.01, OsR498G0102189200.01, OsR498G0102191000.01, OsR498G0102192000.01, OsR498G0102415600.01, OsR498G0102460400.01, OsR498G0102489500.01, OsR498G0102491100.01, OsR498G0102625300.01, OsR498G0102731100.01, OsR498G0202885600.01, OsR498G0202916400.01, OsR498G0202983400.01, OsR498G0202996100.01, OsR498G0203075000.01, OsR498G0203204600.01, OsR498G0203205200.01, OsR498G0203214300.01, OsR498G0203220700.01, OsR498G0203266600.01, OsR498G0203381200.01, OsR498G0203430400.01, OsR498G0203506800.01,
OsR498G0203785700.01, OsR498G0203850500.01, OsR498G0203880700.01, OsR498G0204131700.01, OsR498G0204255800.01, OsR498G0204301900.01, OsR498G0204302500.01, OsR498G0204303300.01, OsR498G0204305500.01, OsR498G0204310500.01, OsR498G0204311500.01, OsR498G0204377000.01, OsR498G0204395600.01, OsR498G0204599300.01, OsR498G0204635700.01, OsR498G0204671700.01, OsR498G0204832400.01, OsR498G0305525200.01, OsR498G0305629300.01, OsR498G0305749600.01, OsR498G0305895900.01, OsR498G0305963700.01, OsR498G0306059800.01, OsR498G0306238100.01, OsR498G0306240800.01,
OsR498G0306350500.01, OsR498G0306459600.01, OsR498G0306943600.01, OsR498G0307031400.01, OsR498G0307310600.01, OsR498G0307344400.01, OsR498G0407442600.01, OsR498G0407443900.01, OsR498G0407519500.01, OsR498G0407520700.01, OsR498G0407520900.01, OsR498G0407534800.01, OsR498G0407536900.01, OsR498G0407537100.01, OsR498G0407595300.01, OsR498G0407640600.01, OsR498G0407706500.01, OsR498G0407709800.01, OsR498G0407717600.01, OsR498G0407718200.01, OsR498G0407718800.01, OsR498G0407771700.01, OsR498G0407771900.01, OsR498G0407772300.01, OsR498G0407774900.01,
OsR498G0407775700.01, OsR498G0407999800.01, OsR498G0408177400.01, OsR498G0408253100.01, OsR498G0408338600.01, OsR498G0408339000.01, OsR498G0408345200.01, OsR498G0408351600.01, OsR498G0408353500.01, OsR498G0408560500.01, OsR498G0408562300.01, OsR498G0408809700.01, OsR498G0408847800.01, OsR498G0408848300.01, OsR498G0408860100.01, OsR498G0409024600.01, OsR498G0409068000.01, OsR498G0409075600.01, OsR498G0409333800.01, OsR498G0409339200.01, OsR498G0409421500.01, OsR498G0409497000.01, OsR498G0409524800.01, OsR498G0409548500.01, OsR498G0509647700.01,
OsR498G0509684800.01, OsR498G0509799600.01, OsR498G0509830000.01, OsR498G0510084400.01, OsR498G0510131500.01, OsR498G0510476500.01, OsR498G0510592800.01, OsR498G0510656900.01, OsR498G0510846900.01, OsR498G0510972100.01, OsR498G0511074400.01, OsR498G0511212300.01, OsR498G0511212900.01, OsR498G0511213900.01, OsR498G0511214700.01, OsR498G0511215100.01, OsR498G0511295400.01, OsR498G0611477400.01, OsR498G0611508100.01, OsR498G0611583000.01, OsR498G0611680000.01, OsR498G0611741300.01, OsR498G0612167200.01, OsR498G0612301900.01, OsR498G0612321000.01,
OsR498G0612359600.01, OsR498G0612367500.01, OsR498G0612537000.01, OsR498G0612596000.01, OsR498G0612730900.01, OsR498G0612732000.01, OsR498G0612758100.01, OsR498G0612779600.01, OsR498G0612834800.01, OsR498G0612837400.01, OsR498G0612839000.01, OsR498G0612844700.01, OsR498G0612847100.01, OsR498G0612848100.01, OsR498G0612849300.01, OsR498G0612849900.01, OsR498G0612851100.01, OsR498G0612958800.01, OsR498G0612961800.01, OsR498G0612962300.01, OsR498G0612965100.01, OsR498G0613109100.01, OsR498G0613137300.01, OsR498G0613201200.01, OsR498G0613214400.01,
OsR498G0613215600.01, OsR498G0613222800.01, OsR498G0613224000.01, OsR498G0613226300.01, OsR498G0613263000.01, OsR498G0613273200.01, OsR498G0613277600.01, OsR498G0713463600.01, OsR498G0713592300.01, OsR498G0713599800.01, OsR498G0713651200.01, OsR498G0713825900.01, OsR498G0713832100.01, OsR498G0713883900.01, OsR498G0714056600.01, OsR498G0714102700.01, OsR498G0714325200.01, OsR498G0714348500.01, OsR498G0714350700.01, OsR498G0714495300.01, OsR498G0714504900.01, OsR498G0714507100.01, OsR498G0714515000.01, OsR498G0714518300.01, OsR498G0714549600.01,
OsR498G0714588200.01, OsR498G0714602000.01, OsR498G0714602900.01, OsR498G0714615800.01, OsR498G0714790400.01, OsR498G0714826500.01, OsR498G0714923700.01, OsR498G0714949300.01, OsR498G0815097400.01, OsR498G0815185900.01, OsR498G0815399300.01, OsR498G0815499100.01, OsR498G0815535100.01, OsR498G0815535500.01, OsR498G0815613300.01, OsR498G0815808800.01, OsR498G0815930400.01, OsR498G0816116200.01, OsR498G0816471100.01, OsR498G0816482400.01, OsR498G0916836300.01, OsR498G0916869900.01, OsR498G0917087000.01, OsR498G0917185900.01, OsR498G0917187800.01,
OsR498G0917194500.01, OsR498G0917195700.01, OsR498G0917196300.01, OsR498G0917213100.01, OsR498G0917213700.01, OsR498G0917213900.01, OsR498G0917214100.01, OsR498G0917215300.01, OsR498G0917215500.01, OsR498G0917216200.01, OsR498G0917219200.01, OsR498G0917221000.01, OsR498G0917223000.01, OsR498G0917227800.01, OsR498G0917231800.01, OsR498G0917235500.01, OsR498G0917236000.01, OsR498G0917237700.01, OsR498G0917239000.01, OsR498G0917239600.01, OsR498G0917242100.01, OsR498G0917427900.01, OsR498G0917480300.01, OsR498G0917552800.01, OsR498G0917599400.01,
OsR498G0917918000.01, OsR498G0917918400.01, OsR498G0917918600.01, OsR498G0917920400.01, OsR498G0917920800.01, OsR498G0917923700.01, OsR498G0917973700.01, OsR498G1017996700.01, OsR498G1018061800.01, OsR498G1018069800.01, OsR498G1018087100.01, OsR498G1018120500.01, OsR498G1018121100.01, OsR498G1018128500.01, OsR498G1018154700.01, OsR498G1018161300.01, OsR498G1018162400.01, OsR498G1018164200.01, OsR498G1018170900.01, OsR498G1018171900.01, OsR498G1018173700.01, OsR498G1018177800.01, OsR498G1018257300.01, OsR498G1018298900.01, OsR498G1018445700.01,
OsR498G1018448000.01, OsR498G1018478900.01, OsR498G1018496800.01, OsR498G1018573900.01, OsR498G1018574700.01, OsR498G1018768400.01, OsR498G1018870200.01, OsR498G1018933700.01, OsR498G1018962700.01, OsR498G1019092000.01, OsR498G1119371800.01, OsR498G1119374200.01, OsR498G1119415200.01, OsR498G1119421300.01, OsR498G1119487000.01, OsR498G1119488300.01, OsR498G1119496100.01, OsR498G1119597600.01, OsR498G1119612000.01, OsR498G1119619100.01, OsR498G1120050700.01, OsR498G1120059900.01, OsR498G1120159900.01, OsR498G1120325300.01, OsR498G1120340800.01,
OsR498G1120346400.01, OsR498G1120346600.01, OsR498G1120365500.01, OsR498G1120365700.01, OsR498G1120386200.01, OsR498G1120419300.01, OsR498G1120510900.01, OsR498G1120517600.01, OsR498G1120517800.01, OsR498G1120518800.01, OsR498G1120519800.01, OsR498G1120547200.01, OsR498G1120556200.01, OsR498G1120691200.01, OsR498G1120696900.01, OsR498G1120698300.01, OsR498G1120698700.01, OsR498G1120703700.01, OsR498G1120739300.01, OsR498G1120741100.01, OsR498G1120744300.01, OsR498G1120745100.01, OsR498G1120745300.01, OsR498G1120747800.01, OsR498G1120748000.01,
OsR498G1120754400.01, OsR498G1120755400.01, OsR498G1220881400.01, OsR498G1220882800.01, OsR498G1220883600.01, OsR498G1220884200.01, OsR498G1220932600.01, OsR498G1220933000.01, OsR498G1220944700.01, OsR498G1221024300.01, OsR498G1221088300.01, OsR498G1221213400.01, OsR498G1221216600.01, OsR498G1221217600.01, OsR498G1221224100.01, OsR498G1221251800.01, OsR498G1221429000.01, OsR498G1221429100.01, OsR498G1221443000.01, OsR498G1221522100.01, OsR498G1221536100.01, OsR498G1221664100.01, OsR498G1221666900.01, OsR498G1221718300.01, OsR498G1221724500.01,
OsR498G1221899800.01, OsR498G1221932600.01, OsR498G1222070900.01, OsR498G1222075500.01, OsR498G1222080000.01, OsR498G1222081400.01, OsR498G1222082300.01, OsR498G1222086800.01, OsR498G1222128200.01, OsR498G1222188900.01

Enzyme classification > EC_2 transferases > EC_2.8 transferase transferring sulfur-containing group (26):
OsR498G0100779400.01, OsR498G0102062700.01, OsR498G0408267000.01, OsR498G0408933900.01, OsR498G0612014900.01, OsR498G0612988400.01, OsR498G0713514200.01, OsR498G0714728400.01, OsR498G0714729200.01, OsR498G0815510900.01, OsR498G0815621600.01, OsR498G0815691300.01, OsR498G0916845900.01, OsR498G0917933500.01, OsR498G1018320200.01, OsR498G1119397800.01, OsR498G1119398000.01, OsR498G1120065200.01, OsR498G1120197700.01, OsR498G1120198900.01, OsR498G1120199500.01, OsR498G1120373300.01, OsR498G1120376500.01, OsR498G1220904600.01, OsR498G1220905200.01,
OsR498G1221267000.01
